Gluconeogenesis in Filimonas effusa

Class: Carbohydrate biosynthesis. Proteins placed by automatic annotation (unreviewed entries).

Member: pyruvate, water dikinase (EC 2.7.9.2). Genes: ESB13_15085 (A0A4Q1D4Z7)
  pyruvate + ATP + H2O = phosphoenolpyruvate + AMP + phosphate + 2 H(+) [RHEA:11364]
Member: glucose-6-phosphate isomerase (EC 5.3.1.9). Genes: pgi (ESB13_04675, A0A4Q1DC53)
  alpha-D-glucose 6-phosphate = beta-D-fructose 6-phosphate [RHEA:11816]
Member: triose-phosphate isomerase (EC 5.3.1.1). Genes: tpiA (ESB13_05355, A0A4Q1DBR9)
  D-glyceraldehyde 3-phosphate = dihydroxyacetone phosphate [RHEA:18585]
Member: phosphoenolpyruvate carboxykinase (ATP) (EC 4.1.1.49). Genes: pckA (ESB13_11795, A0A4Q1D378)
  oxaloacetate + ATP = phosphoenolpyruvate + ADP + CO2 [RHEA:18617]
